A KEGG organism pathway
Organism: Kosmotoga olearia (Prokaryotes > Bacteria > Thermotogota > Kosmotoga)
Projected from a reference pathway through KEGG orthologs, so not all of it need apply to this organism.

Reaction sequence 1 (genes listed for only part of it):
1. Propanoyl-CoA => (S)-Methylmalonyl-CoA. Reaction R01859. No gene is listed for this step.
2. (S)-Methylmalonyl-CoA <=> (R)-Methylmalonyl-CoA. (R)-Methylmalonyl-CoA <=> (S)-Methylmalonyl-CoA (R02765, EC 5.1.99.1). Catalysed by methylmalonyl-CoA/ethylmalonyl-CoA epimerase: Kole_1369.
3. (R)-Methylmalonyl-CoA <=> Succinyl-CoA (R00833, EC 5.4.99.2). Catalysed by methylmalonyl-CoA mutase, N-terminal domain: Kole_1372; methylmalonyl-CoA mutase, C-terminal domain: Kole_1371.

Further reactions:
- Propanoyl-CoA => 2-Oxobutanoate. 2 Oxidized ferredoxin + 2-Oxobutanoate + CoA <=> 2 Reduced ferredoxin + Propanoyl-CoA + CO2 + 2 H+ (R01199, EC 1.2.7.1). Catalysed by pyruvate ferredoxin oxidoreductase alpha subunit: Kole_0381; pyruvate ferredoxin oxidoreductase beta subunit: Kole_0382; pyruvate ferredoxin oxidoreductase delta subunit: Kole_0380; pyruvate ferredoxin oxidoreductase gamma subunit: Kole_0379.
- Propanoyl phosphate <=> Propanoyl-CoA. Propanoyl-CoA + Orthophosphate <=> Propanoyl phosphate + CoA (R00921, EC 2.3.1.8). Catalysed by putative phosphotransacetylase: Kole_0239.
- Enzyme N6-(dihydrolipoyl)lysine => Enzyme N6-(lipoyl)lysine. Enzyme N6-(dihydrolipoyl)lysine + NAD+ <=> Enzyme N6-(lipoyl)lysine + NADH + H+ (R07618, EC 1.8.1.4). Catalysed by dihydrolipoyl dehydrogenase: Kole_1390.
- Propanoate <=> Propanoyl phosphate. ATP + Propanoate <=> ADP + Propanoyl phosphate (R01353, EC 2.7.2.1). Catalysed by acetate kinase: Kole_1651.
- 2-Hydroxybutanoic acid <=> 2-Oxobutanoate. 2-Hydroxybutanoic acid + NAD+ <=> 2-Oxobutanoate + NADH + H+ (R01000, EC 1.1.1.27). Catalysed by L-lactate dehydrogenase: Kole_0912.
- Glycerone phosphate => Methylglyoxal. Glycerone phosphate <=> Methylglyoxal + Orthophosphate (R01016, EC 4.2.3.3). Catalysed by methylglyoxal synthase: Kole_0399.
- Hydroxyacetone => Propane-1,2-diol. Propane-1,2-diol + NAD+ <=> Hydroxyacetone + NADH + H+ (R10717, EC 1.1.1.6). Catalysed by glycerol dehydrogenase: Kole_0505.
- (S)-Lactaldehyde <=> Methylglyoxal. (S)-Lactaldehyde + NAD+ <=> Methylglyoxal + NADH + H+ (R10715, EC 1.1.1.6). Catalysed by glycerol dehydrogenase: Kole_0505.

The pathway described above: Propanoate metabolism - Kosmotoga olearia
KEGG pathway kol00640
Class: Metabolism > Carbohydrate metabolism
